# Dennd4a
Organism: Rattus norvegicus (translated from human by orthology)
Evidence: text mining, prediction, high-throughput screens or automatic expansion of pathway diagrams; not curated as such by hand
Identifier: D4A518

Text-mined or predicted regulation:
- Transcription factors without a cited paper, each regulates transcription of Dennd4a: A6HIJ2, A6KIC0, Meis2, Sox6, Tgif2 [ReMap, DoRothEA confidence D]; A6IHU9, Ets1, Fos, Foxa1, Gata2, Gata3, Hnf4a, Mitf, Spi1, Tfap2c [PAZAR, DoRothEA confidence D]; Egr1 [ENCODE-proximal, PAZAR, DoRothEA confidence D]; Mef2a, Nfkb1 [ENCODE-proximal]; Stat5b [ARACNe-GTEx, ReMap, DoRothEA confidence C]; Zfp263 [ARACNe-GTEx, ENCODE-proximal, PAZAR, DoRothEA confidence D]